One subsystem of EMBL GEMs Halothermothrix orenii H 168 H 168 DSM 9562, a genome-scale metabolic model of Halothermothrix orenii H 168 H 168 DSM 9562: 91 reactions and 24 genes.
The model file names no subsystems; reactions are grouped by the subsystem or pathway that their identifiers have in BiGG, VMH, KEGG or MetaCyc, so a group may be only a fragment of its pathway.

1. 1,2 diacylglycerol transport via flipping (periplasm to cytoplasm, n-C12:0)
   1,2-Diacyl-sn-glycerol (didodecanoyl, n-C12:0) [periplasm] → 1,2-Diacyl-sn-glycerol (didodecanoyl, n-C12:0) [cytosol]

2. 1,2 diacylglycerol transport via flipping (periplasm to cytoplasm, n-C14:0)
   1,2-Diacyl-sn-glycerol (ditetradecanoyl, n-C14:0) [periplasm] → 1,2-Diacyl-sn-glycerol (ditetradecanoyl, n-C14:0) [cytosol]

3. 1,2 diacylglycerol transport via flipping (periplasm to cytoplasm, n-C14:1)
   1,2-Diacyl-sn-glycerol (ditetradec-7-enoyl, n-C14:1) [periplasm] → 1,2-Diacyl-sn-glycerol (ditetradec-7-enoyl, n-C14:1) [cytosol]

4. 1,2 diacylglycerol transport via flipping (periplasm to cytoplasm, n-C16:0)
   1,2-Diacyl-sn-glycerol (dihexadecanoyl, n-C16:0) [periplasm] → 1,2-Diacyl-sn-glycerol (dihexadecanoyl, n-C16:0) [cytosol]

5. 1,2 diacylglycerol transport via flipping (periplasm to cytoplasm, n-C16:1)
   1,2-Diacyl-sn-glycerol (dihexadec-9-enoyl, n-C16:1) [periplasm] → 1,2-Diacyl-sn-glycerol (dihexadec-9-enoyl, n-C16:1) [cytosol]

6. 1,2 diacylglycerol transport via flipping (periplasm to cytoplasm, n-C18:0)
   1,2-Diacyl-sn-glycerol (dioctadecanoyl, n-C18:0) [periplasm] → 1,2-Diacyl-sn-glycerol (dioctadecanoyl, n-C18:0) [cytosol]

7. 1,2 diacylglycerol transport via flipping (periplasm to cytoplasm, n-C18:1)
   1,2-Diacyl-sn-glycerol (dioctadec-11-enoyl, n-C18:1) [periplasm] → 1,2-Diacyl-sn-glycerol (dioctadec-11-enoyl, n-C18:1) [cytosol]

8. 2-Acyl-sn-glycero-3-phosphatidate (n-C12:0) transporter via facilitated diffusion (periplasm)
   2-dodecanoyl-sn-glycerol 3-phosphate [periplasm] → 2-dodecanoyl-sn-glycerol 3-phosphate [cytosol]

9. 2-Acyl-sn-glycero-3-phosphatidate (n-C14:0) transporter via facilitated diffusion (periplasm)
   2-tetradecanoyl-sn-glycerol 3-phosphate [periplasm] → 2-tetradecanoyl-sn-glycerol 3-phosphate [cytosol]

10. 2-Acyl-sn-glycero-3-phosphatidate (n-C16:0) transporter via facilitated diffusion (periplasm)
   2-hexadecanoyl-sn-glycerol 3-phosphate [periplasm] → 2-hexadecanoyl-sn-glycerol 3-phosphate [cytosol]

11. 2-Acyl-sn-glycero-3-phosphatidate (n-C16:1) transporter via facilitated diffusion (periplasm)
   2-hexadec-9-enoyl-sn-glycerol 3-phosphate [periplasm] → 2-hexadec-9-enoyl-sn-glycerol 3-phosphate [cytosol]

12. 2-Acyl-sn-glycero-3-phosphatidate (n-C18:0) transporter via facilitated diffusion (periplasm)
   2-octadecanoyl-sn-glycerol 3-phosphate [periplasm] → 2-octadecanoyl-sn-glycerol 3-phosphate [cytosol]

13. 2-Acyl-sn-glycero-3-phosphatidate (n-C18:1) transporter via facilitated diffusion (periplasm)
   2-octadec-11-enoyl-sn-glycerol 3-phosphate [periplasm] → 2-octadec-11-enoyl-sn-glycerol 3-phosphate [cytosol]

14. 2-Acyl-sn-glycero-3-phosphoethanolamine (n-C12:0) transporter via facilitated diffusion (periplasm)
   2-Acyl-sn-glycero-3-phosphoethanolamine (n-C12:0) [periplasm] → 2-Acyl-sn-glycero-3-phosphoethanolamine (n-C12:0) [cytosol]

15. 2-Acyl-sn-glycero-3-phosphoethanolamine (n-C14:1) transporter via facilitated diffusion (periplasm)
   2-Acyl-sn-glycero-3-phosphoethanolamine (n-C14:1) [periplasm] → 2-Acyl-sn-glycero-3-phosphoethanolamine (n-C14:1) [cytosol]

16. 2-Acyl-sn-glycero-3-phosphoethanolamine (n-C16:0) transporter via facilitated diffusion (periplasm)
   2-Acyl-sn-glycero-3-phosphoethanolamine (n-C16:0) [periplasm] → 2-Acyl-sn-glycero-3-phosphoethanolamine (n-C16:0) [cytosol]

17. 2-Acyl-sn-glycero-3-phosphoethanolamine (n-C16:1) transporter via facilitated diffusion (periplasm)
   2-Acyl-sn-glycero-3-phosphoethanolamine (n-C16:1) [periplasm] → 2-Acyl-sn-glycero-3-phosphoethanolamine (n-C16:1) [cytosol]

18. 2-Acyl-sn-glycero-3-phosphoethanolamine (n-C18:0) transporter via facilitated diffusion (periplasm)
   2-Acyl-sn-glycero-3-phosphoethanolamine (n-C18:0) [periplasm] → 2-Acyl-sn-glycero-3-phosphoethanolamine (n-C18:0) [cytosol]

19. 2-Acyl-sn-glycero-3-phosphoglycerol (n-C14:1) transporter via facilitated diffusion (periplasm)
   2-Acyl-sn-glycero-3-phosphoglycerol (n-C14:1) [periplasm] → 2-Acyl-sn-glycero-3-phosphoglycerol (n-C14:1) [cytosol]

20. Na+/Isovalerate symport (periplasm)
   Sodium [periplasm] + 3-Methylbutanoic acid [periplasm] → Sodium [cytosol] + 3-Methylbutanoic acid [cytosol]

21. 4 hydroxyphenylacetate transport in via proton symport periplasm
   H+ [periplasm] + 4-Hydroxyphenylacetate [periplasm] → H+ [cytosol] + 4-Hydroxyphenylacetate [cytosol]
   Genes: WP_083763078.1

22. Na+/Acetate symport (periplasm)
   Acetate [periplasm] + Sodium [periplasm] ⇌ Acetate [cytosol] + Sodium [cytosol]

23. Adenine transport via proton symport (reversible) (periplasm)
   Adenine [periplasm] + H+ [periplasm] ⇌ Adenine [cytosol] + H+ [cytosol]
   Genes: WP_012635443.1

24. L-arginine transport via ABC system (periplasm), EC 3.6.3.21
   ATP [cytosol] + H2O [cytosol] + L-Arginine [periplasm] → ADP [cytosol] + L-Arginine [cytosol] + H+ [cytosol] + Phosphate [cytosol]
   Genes: WP_015923477.1 and WP_015923592.1

25. Arginine/ornithine antiporter (periplasm)
   Ornithine [cytosol] + L-Arginine [periplasm] ⇌ L-Arginine [cytosol] + Ornithine [periplasm]
   Genes: WP_012635612.1

26. Butyrate transport via proton symport, reversible (periplasm)
   Butyrate (n-C4:0) [periplasm] + H+ [periplasm] ⇌ Butyrate (n-C4:0) [cytosol] + H+ [cytosol]

27. CO2 transporter via diffusion (periplasm)
   CO2 [periplasm] ⇌ CO2 [cytosol]
   Genes: none (spontaneous)

28. L-cysteine export via facilitated transport
   L-Cysteine [cytosol] → L-Cysteine [periplasm]
   Genes: WP_012636228.1 or WP_083762960.1

29. D-alanine transport in via proton symport (periplasm)
   D-Alanine [periplasm] + H+ [periplasm] → D-Alanine [cytosol] + H+ [cytosol]

30. D-arabinose transport via proton antiport (periplasm)
   H+ [periplasm] + D Arabinose [cytosol] → H+ [cytosol] + D Arabinose [periplasm]
   Genes: WP_012635403.1

31. Ethanol reversible transport via diffusion (periplasm)
   Ethanol [periplasm] ⇌ Ethanol [cytosol]
   Genes: none (spontaneous)

32. Iron (II) transport via ABC system (GTP) (periplasm)
   GTP [cytosol] + H2O [cytosol] + Fe2+ [periplasm] → Fe2+ [cytosol] + GDP [cytosol] + H+ [cytosol] + Phosphate [cytosol]
   Genes: WP_012636269.1

33. Iron (III) transport via ABC system (GTP) (periplasm)
   GTP [cytosol] + H2O [cytosol] + Fe3+ [periplasm] → Fe3+ [cytosol] + GDP [cytosol] + H+ [cytosol] + Phosphate [cytosol]
   Genes: WP_012636269.1

34. Enterochelin transport (secretion)
   Enterochelin [cytosol] + H+ [periplasm] → H+ [cytosol] + Enterochelin [periplasm]
   Genes: WP_015923908.1

35. Formate transport via proton symport (uptake only, periplasm)
   Formate [periplasm] + H+ [periplasm] → Formate [cytosol] + H+ [cytosol]

36. D-galactose transport in via proton symport (periplasm)
   D-Galactose [periplasm] + H+ [periplasm] → D-Galactose [cytosol] + H+ [cytosol]

37. D-galacturonate transport via proton symport, reversible (periplasm)
   D-Galacturonate [periplasm] + H+ [periplasm] ⇌ D-Galacturonate [cytosol] + H+ [cytosol]
   Genes: WP_012635427.1

38. D-glucose transport via ABC system (periplasm), EC 3.6.3.17
   ATP [cytosol] + H2O [cytosol] + D-Glucose [periplasm] → ADP [cytosol] + D-Glucose [cytosol] + H+ [cytosol] + Phosphate [cytosol]
   Genes: WP_012635281.1 and WP_012635891.1 and WP_015923764.1 and WP_015923765.1

39. D-glucuronate transport via proton symport, reversible (periplasm)
   D-Glucuronate [periplasm] + H+ [periplasm] ⇌ D-Glucuronate [cytosol] + H+ [cytosol]
   Genes: WP_012635427.1

40. Glycerol transport via channel (periplasm)
   Glycerol [cytosol] ⇌ Glycerol [periplasm]
   Genes: none (spontaneous)

41. Guanine transport via diffusion (periplasm)
   Guanine [periplasm] ⇌ Guanine [cytosol]

42. H2O transport via diffusion (periplasm)
   H2O [periplasm] ⇌ H2O [cytosol]
   Genes: none (spontaneous)

43. Hydrogen transport diffusion (periplasm)
   H2 [periplasm] ⇌ H2 [cytosol]
   Genes: none (spontaneous)

44. L-histidine transport via ABC system (periplasm), EC 3.6.3.21
   ATP [cytosol] + H2O [cytosol] + L-Histidine [periplasm] → ADP [cytosol] + H+ [cytosol] + L-Histidine [cytosol] + Phosphate [cytosol]
   Genes: WP_015923477.1 and WP_015923592.1

45. 3-(3-hydroxyphenyl)propionate transport via proton symport, reversible (periplasm)
   3-(3-hydroxy-phenyl)propionate [periplasm] + H+ [periplasm] ⇌ 3-(3-hydroxy-phenyl)propionate [cytosol] + H+ [cytosol]
   Genes: WP_012635492.1

46. Hypoxanthine transport (periplasm)
   Hypoxanthine [periplasm] ⇌ Hypoxanthine [cytosol]

47. L-isoleucine reversible transport via proton symport (periplasm)
   H+ [periplasm] + L-Isoleucine [periplasm] ⇌ H+ [cytosol] + L-Isoleucine [cytosol]

48. KDO(2)-lipid IV A transport via ABC system (periplasm)
   ATP [cytosol] + H2O [cytosol] + KDO(2)-lipid IV(A) [cytosol] → ADP [cytosol] + H+ [cytosol] + Phosphate [cytosol] + KDO(2)-lipid IV(A) [periplasm]
   Genes: WP_015923613.1 or WP_015923644.1

49. Lipoate transport via proton symport (periplasm)
   H+ [periplasm] + Lipoate [periplasm] → H+ [cytosol] + Lipoate [cytosol]

50. L-lysine transport via ABC system (periplasm), EC 3.6.3.21
   ATP [cytosol] + H2O [cytosol] + L-Lysine [periplasm] → ADP [cytosol] + H+ [cytosol] + L-Lysine [cytosol] + Phosphate [cytosol]
   Genes: WP_015923477.1 and WP_015923592.1

51. 2-O-alpha-mannosyl-D-glycerate transport via PEP:Pyr PTS (periplasm)
   Phosphoenolpyruvate [cytosol] + 2(alpha-D-Mannosyl)-D-glycerate [periplasm] → 2(alpha-D-Mannosyl-6-phosphate)-D-glycerate [cytosol] + Pyruvate [cytosol]

52. Pyruvate reversible transport via proton symport (periplasm)
   H+ [periplasm] + Pyruvate [periplasm] ⇌ H+ [cytosol] + Pyruvate [cytosol]

53. Methanol reversible transport via diffusion (periplasm)
   Methanol [periplasm] ⇌ Methanol [cytosol]
   Genes: none (spontaneous)

54. Nickel transport out via antiport (periplasm)
   Nickel [cytosol] + H+ [periplasm] + Potassium [periplasm] → H+ [cytosol] + Potassium [cytosol] + Nickel [periplasm]

55. Nitrate transport in via proton symport (periplasm)
   H+ [periplasm] + Nitrate [periplasm] → H+ [cytosol] + Nitrate [cytosol]

56. Phosphatidate transport via ABC system (n-C12:0, periplasm)
   ATP [cytosol] + H2O [cytosol] + 1,2-didodecanoyl-sn-glycerol 3-phosphate [cytosol] → ADP [cytosol] + H+ [cytosol] + Phosphate [cytosol] + 1,2-didodecanoyl-sn-glycerol 3-phosphate [periplasm]
   Genes: WP_015923613.1 or WP_015923644.1

57. Phosphatidate transport via ABC system (n-C14:0, periplasm)
   ATP [cytosol] + H2O [cytosol] + 1,2-ditetradecanoyl-sn-glycerol 3-phosphate [cytosol] → ADP [cytosol] + H+ [cytosol] + Phosphate [cytosol] + 1,2-ditetradecanoyl-sn-glycerol 3-phosphate [periplasm]
   Genes: WP_015923613.1 or WP_015923644.1

58. Phosphatidate transport via ABC system (n-C14:1, periplasm)
   ATP [cytosol] + H2O [cytosol] + 1,2-ditetradec-7-enoyl-sn-glycerol 3-phosphate [cytosol] → ADP [cytosol] + H+ [cytosol] + Phosphate [cytosol] + 1,2-ditetradec-7-enoyl-sn-glycerol 3-phosphate [periplasm]
   Genes: WP_015923613.1 or WP_015923644.1

59. Phosphatidate transport via ABC system (n-C16:0, periplasm)
   ATP [cytosol] + H2O [cytosol] + 1,2-dihexadecanoyl-sn-glycerol 3-phosphate [cytosol] → ADP [cytosol] + H+ [cytosol] + Phosphate [cytosol] + 1,2-dihexadecanoyl-sn-glycerol 3-phosphate [periplasm]
   Genes: WP_015923613.1 or WP_015923644.1

60. Phosphatidate transport via ABC system (n-C16:1, periplasm)
   ATP [cytosol] + H2O [cytosol] + 1,2-dihexadec-9-enoyl-sn-glycerol 3-phosphate [cytosol] → ADP [cytosol] + H+ [cytosol] + Phosphate [cytosol] + 1,2-dihexadec-9-enoyl-sn-glycerol 3-phosphate [periplasm]
   Genes: WP_015923613.1 or WP_015923644.1

61. Phosphatidate transport via ABC system (n-C18:0, periplasm)
   ATP [cytosol] + H2O [cytosol] + 1,2-dioctadecanoyl-sn-glycerol 3-phosphate [cytosol] → ADP [cytosol] + H+ [cytosol] + Phosphate [cytosol] + 1,2-dioctadecanoyl-sn-glycerol 3-phosphate [periplasm]
   Genes: WP_015923613.1 or WP_015923644.1

62. Phosphatidate transport via ABC system (n-C18:1, periplasm)
   ATP [cytosol] + H2O [cytosol] + 1,2-dioctadec-11-enoyl-sn-glycerol 3-phosphate [cytosol] → ADP [cytosol] + H+ [cytosol] + Phosphate [cytosol] + 1,2-dioctadec-11-enoyl-sn-glycerol 3-phosphate [periplasm]
   Genes: WP_015923613.1 or WP_015923644.1

63. Phosphatidylethanolamine transport via ABC system (n-C12:0, periplasm)
   ATP [cytosol] + H2O [cytosol] + Phosphatidylethanolamine (didodecanoyl, n-C12:0) [cytosol] → ADP [cytosol] + H+ [cytosol] + Phosphate [cytosol] + Phosphatidylethanolamine (didodecanoyl, n-C12:0) [periplasm]
   Genes: WP_015923613.1 or WP_015923644.1

64. Phosphatidylethanolamine transport via ABC system (n-C14:0, periplasm)
   ATP [cytosol] + H2O [cytosol] + Phosphatidylethanolamine (ditetradecanoyl, n-C14:0) [cytosol] → ADP [cytosol] + H+ [cytosol] + Phosphate [cytosol] + Phosphatidylethanolamine (ditetradecanoyl, n-C14:0) [periplasm]
   Genes: WP_015923613.1 or WP_015923644.1

65. Phosphatidylethanolamine transport via ABC system (n-C14:1, periplasm)
   ATP [cytosol] + H2O [cytosol] + Phosphatidylethanolamine (ditetradec-7-enoyl, n-C14:1) [cytosol] → ADP [cytosol] + H+ [cytosol] + Phosphate [cytosol] + Phosphatidylethanolamine (ditetradec-7-enoyl, n-C14:1) [periplasm]
   Genes: WP_015923613.1 or WP_015923644.1

66. Phosphatidylethanolamine transport via ABC system (n-C16:0, periplasm)
   ATP [cytosol] + H2O [cytosol] + Phosphatidylethanolamine (dihexadecanoyl, n-C16:0) [cytosol] → ADP [cytosol] + H+ [cytosol] + Phosphate [cytosol] + Phosphatidylethanolamine (dihexadecanoyl, n-C16:0) [periplasm]
   Genes: WP_015923613.1 or WP_015923644.1

67. Phosphatidylethanolamine transport via ABC system (n-C16:1, periplasm)
   ATP [cytosol] + H2O [cytosol] + Phosphatidylethanolamine (dihexadec-9enoyl, n-C16:1) [cytosol] → ADP [cytosol] + H+ [cytosol] + Phosphate [cytosol] + Phosphatidylethanolamine (dihexadec-9enoyl, n-C16:1) [periplasm]
   Genes: WP_015923613.1 or WP_015923644.1

68. Phosphatidylethanolamine transport via ABC system (n-C18:0, periplasm)
   ATP [cytosol] + H2O [cytosol] + Phosphatidylethanolamine (dioctadecanoyl, n-C18:0) [cytosol] → ADP [cytosol] + H+ [cytosol] + Phosphate [cytosol] + Phosphatidylethanolamine (dioctadecanoyl, n-C18:0) [periplasm]
   Genes: WP_015923613.1 or WP_015923644.1

69. Phosphatidylethanolamine transport via ABC system (n-C18:1, periplasm)
   ATP [cytosol] + H2O [cytosol] + Phosphatidylethanolamine (dioctadec-11-enoyl, n-C18:1) [cytosol] → ADP [cytosol] + H+ [cytosol] + Phosphate [cytosol] + Phosphatidylethanolamine (dioctadec-11-enoyl, n-C18:1) [periplasm]
   Genes: WP_015923613.1 or WP_015923644.1

70. Phosphatidylglycerol transport via ABC system (n-C12:0, periplasm)
   ATP [cytosol] + H2O [cytosol] + Phosphatidylglycerol (didodecanoyl, n-C12:0) [cytosol] → ADP [cytosol] + H+ [cytosol] + Phosphate [cytosol] + Phosphatidylglycerol (didodecanoyl, n-C12:0) [periplasm]
   Genes: WP_015923613.1 or WP_015923644.1

71. Phosphatidylglycerol transport via ABC system (n-C14:0, periplasm)
   ATP [cytosol] + H2O [cytosol] + Phosphatidylglycerol (ditetradecanoyl, n-C14:0) [cytosol] → ADP [cytosol] + H+ [cytosol] + Phosphate [cytosol] + Phosphatidylglycerol (ditetradecanoyl, n-C14:0) [periplasm]
   Genes: WP_015923613.1 or WP_015923644.1

72. Phosphatidylglycerol transport via ABC system (n-C14:1, periplasm)
   ATP [cytosol] + H2O [cytosol] + Phosphatidylglycerol (ditetradec-7-enoyl, n-C14:1) [cytosol] → ADP [cytosol] + H+ [cytosol] + Phosphate [cytosol] + Phosphatidylglycerol (ditetradec-7-enoyl, n-C14:1) [periplasm]
   Genes: WP_015923613.1 or WP_015923644.1

73. Phosphatidylglycerol transport via ABC system (n-C16:0, periplasm)
   ATP [cytosol] + H2O [cytosol] + Phosphatidylglycerol (dihexadecanoyl, n-C16:0) [cytosol] → ADP [cytosol] + H+ [cytosol] + Phosphate [cytosol] + Phosphatidylglycerol (dihexadecanoyl, n-C16:0) [periplasm]
   Genes: WP_015923613.1 or WP_015923644.1

74. Phosphatidylglycerol transport via ABC system (n-C16:1, periplasm)
   ATP [cytosol] + H2O [cytosol] + Phosphatidylglycerol (dihexadec-9-enoyl, n-C16:1) [cytosol] → ADP [cytosol] + H+ [cytosol] + Phosphate [cytosol] + Phosphatidylglycerol (dihexadec-9-enoyl, n-C16:1) [periplasm]
   Genes: WP_015923613.1 or WP_015923644.1

75. Phosphatidylglycerol transport via ABC system (n-C18:0, periplasm)
   ATP [cytosol] + H2O [cytosol] + Phosphatidylglycerol (dioctadecanoyl, n-C18:0) [cytosol] → ADP [cytosol] + H+ [cytosol] + Phosphate [cytosol] + Phosphatidylglycerol (dioctadecanoyl, n-C18:0) [periplasm]
   Genes: WP_015923613.1 or WP_015923644.1

76. Phosphatidylglycerol transport via ABC system (n-C18:1, periplasm)
   ATP [cytosol] + H2O [cytosol] + Phosphatidylglycerol (dioctadec-11-enoyl, n-C18:1) [cytosol] → ADP [cytosol] + H+ [cytosol] + Phosphate [cytosol] + Phosphatidylglycerol (dioctadec-11-enoyl, n-C18:1) [periplasm]
   Genes: WP_015923613.1 or WP_015923644.1

77. Phosphatidylglycerophosphate transport via ABC system (n-C12:0, periplasm)
   ATP [cytosol] + H2O [cytosol] + Phosphatidylglycerophosphate (didodecanoyl, n-C12:0) [cytosol] → ADP [cytosol] + H+ [cytosol] + Phosphate [cytosol] + Phosphatidylglycerophosphate (didodecanoyl, n-C12:0) [periplasm]
   Genes: WP_015923613.1 or WP_015923644.1

78. Phosphatidylglycerophosphate transport via ABC system (n-C14:0, periplasm)
   ATP [cytosol] + H2O [cytosol] + Phosphatidylglycerophosphate (ditetradecanoyl, n-C14:0) [cytosol] → ADP [cytosol] + H+ [cytosol] + Phosphate [cytosol] + Phosphatidylglycerophosphate (ditetradecanoyl, n-C14:0) [periplasm]
   Genes: WP_015923613.1 or WP_015923644.1

79. Phosphatidylglycerophosphate transport via ABC system (n-C14:1, periplasm)
   ATP [cytosol] + H2O [cytosol] + Phosphatidylglycerophosphate (ditetradec-7-enoyl, n-C14:1) [cytosol] → ADP [cytosol] + H+ [cytosol] + Phosphate [cytosol] + Phosphatidylglycerophosphate (ditetradec-7-enoyl, n-C14:1) [periplasm]
   Genes: WP_015923613.1 or WP_015923644.1

80. Phosphatidylglycerophosphate transport via ABC system (n-C16:0, periplasm)
   ATP [cytosol] + H2O [cytosol] + Phosphatidylglycerophosphate (dihexadecanoyl, n-C16:0) [cytosol] → ADP [cytosol] + H+ [cytosol] + Phosphate [cytosol] + Phosphatidylglycerophosphate (dihexadecanoyl, n-C16:0) [periplasm]
   Genes: WP_015923613.1 or WP_015923644.1

81. Phosphatidylglycerophosphate transport via ABC system (n-C16:1, periplasm)
   ATP [cytosol] + H2O [cytosol] + Phosphatidylglycerophosphate (dihexadec-9-enoyl, n-C16:1) [cytosol] → ADP [cytosol] + H+ [cytosol] + Phosphate [cytosol] + Phosphatidylglycerophosphate (dihexadec-9-enoyl, n-C16:1) [periplasm]
   Genes: WP_015923613.1 or WP_015923644.1

82. Phosphatidylglycerophosphate transport via ABC system (n-C18:0, periplasm)
   ATP [cytosol] + H2O [cytosol] + Phosphatidylglycerophosphate (dioctadecanoyl, n-C18:0) [cytosol] → ADP [cytosol] + H+ [cytosol] + Phosphate [cytosol] + Phosphatidylglycerophosphate (dioctadecanoyl, n-C18:0) [periplasm]
   Genes: WP_015923613.1 or WP_015923644.1

83. Phosphatidylglycerophosphate transport via ABC system (n-C18:1, periplasm)
   ATP [cytosol] + H2O [cytosol] + Phosphatidylglycerophosphate (dioctadec-11-enoyl, n-C18:1) [cytosol] → ADP [cytosol] + H+ [cytosol] + Phosphate [cytosol] + Phosphatidylglycerophosphate (dioctadec-11-enoyl, n-C18:1) [periplasm]
   Genes: WP_015923613.1 or WP_015923644.1

84. Phosphate transport in via three Na+ symporter (periplasm)
   3 Sodium [periplasm] + Phosphate [periplasm] → 3 Sodium [cytosol] + Phosphate [cytosol]
   Genes: WP_015923880.1

85. Inorganic diphosphatase (one proton translocation) (periplasm), EC 3.6.1.1
   H2O [cytosol] + Diphosphate [cytosol] → 2 Phosphate [cytosol] + H+ [periplasm]
   Genes: WP_012636508.1

86. Na+/Propionate symporter (periplasm)
   Sodium [periplasm] + Propionate (n-C3:0) [periplasm] → Sodium [cytosol] + Propionate (n-C3:0) [cytosol]

87. L-proline reversible transport via proton symport (periplasm)
   H+ [periplasm] + L-Proline [periplasm] ⇌ H+ [cytosol] + L-Proline [cytosol]
   Genes: WP_012635458.1

88. Quinate transport (periplasm)
   Quinate [periplasm] ⇌ Quinate [cytosol]

89. Toluene transport via diffusion
   Toluene [periplasm] ⇌ Toluene [cytosol]

90. L-valine reversible transport via proton symport (periplasm)
   H+ [periplasm] + L-Valine [periplasm] ⇌ H+ [cytosol] + L-Valine [cytosol]

91. D-xylose transport via ABC system (periplasm)
   ATP [cytosol] + H2O [cytosol] + D-Xylose [periplasm] → ADP [cytosol] + H+ [cytosol] + Phosphate [cytosol] + D-Xylose [cytosol]
   Genes: WP_015923664.1 and WP_015923665.1 and WP_015923666.1

Subsystem: Transport, Inner Membrane